Organism: Yimella lutea. Proteins placed by automatic annotation (unreviewed entries).

Sub-pathway: L-glutamate 5-semialdehyde from L-glutamate
Step 1 of 2: glutamate 5-kinase (EC 2.7.2.11). Genes: proB (FB459_2771, A0A542EIX2)
  L-glutamate + ATP = L-glutamyl 5-phosphate + ADP [RHEA:14877]
Step 2 of 2: glutamate-5-semialdehyde dehydrogenase (EC 1.2.1.41). Genes: proA (FB459_2767, A0A542EIQ8)
  L-glutamate 5-semialdehyde + phosphate + NADP(+) = L-glutamyl 5-phosphate + NADPH + H(+) [RHEA:19541]

Sub-pathway: L-proline from L-glutamate 5-semialdehyde
Step 1 of 1: pyrroline-5-carboxylate reductase (EC 1.5.1.2). Genes: proC (FB459_0839, A0A542EDL9)
  L-proline + NADP(+) = (S)-1-pyrroline-5-carboxylate + NADPH + 2 H(+) [RHEA:14109]
  L-proline + NAD(+) = (S)-1-pyrroline-5-carboxylate + NADH + 2 H(+) [RHEA:14105]

Not placed at a step:
Other members. Genes: FB459_0002 (A0A542EBF8)

Pathway: L-proline biosynthesis (amino-acid biosynthesis) in Yimella lutea.
